One subsystem of Path2Models BMID000000141072, a genome-scale metabolic model of Podospora anserina (strain S / ATCC MYA-4624 / DSM 980 / FGSC 10383): 2 reactions and 3 genes.
The model assigns no subsystems; reactions are grouped by the KEGG pathway of their KEGG reaction, so a group may be only a fragment of its pathway. Arrows are two-way because the pipeline did not curate directions.

reaction | equation | compartment | EC | gene rule | PMID
4-fluorocatechol:oxygen 1,2-oxidoreductase | 2 H(+) + 3-Fluoro-cis,cis-muconate <=> dioxygen + 4-Fluorocatechol | intracellular | 1.13.11.1 | PODANS_7_9460 [PODANSg5350] | -
4-fluoromuconolactone lactonohydrolase | H2O + 4-Fluoromuconolactone <=> 2 H(+) + maleylacetate + fluoride | intracellular | 3.1.1.45 | PODANS_3_300 [PODANSg300] or PODANS_6_4090 [PODANSg6942] | -

Genes: PODANS_7_9460, PODANS_3_300, PODANS_6_4090

Subsystem: Fluorobenzoate degradation